ODAD2: predicted functional interactions
Reactome functional interaction network. Organism: Homo sapiens.

ODAD2 has a predicted functional interaction (classifier score) with DNAAF19 (0.90).